Vesicle trafficking > target membrane tethering > TRAPP (Trafficking-Protein-Particle) complexes
Ostreococcus lucimarinus, MapMan bin assignment (Mercator4 X4, Ensembl Plants 39)

Identifier: 22.7.7
Parent bin: Vesicle trafficking > target membrane tethering
Child terms with annotated genes: Vesicle trafficking > target membrane tethering > TRAPP (Trafficking-Protein-Particle) complexes > TRAPP-I/II/III complex-shared components (6); Vesicle trafficking > target membrane tethering > TRAPP (Trafficking-Protein-Particle) complexes > TRAPP-III complex-specific components (1)

Vesicle trafficking > target membrane tethering > TRAPP (Trafficking-Protein-Particle) complexes > TRAPP-I/II/III complex-shared components (6):
OSTLU_87978, OSTLU_32459, OSTLU_12826, OSTLU_42667, OSTLU_8999, OSTLU_12356

Vesicle trafficking > target membrane tethering > TRAPP (Trafficking-Protein-Particle) complexes > TRAPP-III complex-specific components (1):
- OSTLU_25730 (predicted protein)
